L-valine degradation in Colletotrichum fructicola Nara gc5

Class: Amino-acid degradation. Proteins placed by automatic annotation (unreviewed entries).

Member: 3-hydroxyisobutyrate dehydrogenase (EC 1.1.1.31). Genes: CGGC5_v016476 (A0A7J6IGF4)
  3-hydroxy-2-methylpropanoate + NAD(+) = 2-methyl-3-oxopropanoate + NADH + H(+) [RHEA:17681]
